GMP biosynthesis in Anaerobranca californiensis DSM 14826

Class: Purine metabolism. Proteins placed by automatic annotation (unreviewed entries).

Sub-pathway: GMP from XMP (L-Gln route)
Step 1 of 1: GMP synthase (glutamine-hydrolyzing) (EC 6.3.5.2). Genes: guaA (SAMN02745227_01564, A0A1M6PW02)
  XMP + L-glutamine + ATP + H2O = GMP + L-glutamate + AMP + diphosphate + 2 H(+) [RHEA:11680]
